# Protein modification > phosphorylation > CAMK protein kinase superfamily > protein kinase (CCaMK)

Organism: Coffea canephora
Source: MapMan bin assignment (PLAZA 5.0)

Genes assigned to this bin (1):
- Cc08_g09570

Identifier: 18.4.5.8
Parent bin: Protein modification > phosphorylation > CAMK protein kinase superfamily
